N(7)-methylguanine-tRNA biosynthesis in Brevibacillus nitrificans

Class: tRNA modification. Proteins placed by automatic annotation (unreviewed entries).

Member: tRNA (guanine(46)-N(7))-methyltransferase (EC 2.1.1.33). Genes: trmB (EDM59_24525, A0A3M8CZ62)
  guanosine(46) in tRNA + S-adenosyl-L-methionine = N(7)-methylguanosine(46) in tRNA + S-adenosyl-L-homocysteine [RHEA:42708]
